Solute transport > carrier-mediated transport > DMT superfamily > NST-TPT group > phosphometabolite transporter (TPT/PPT/GPT/XPT)
Lotus japonicus, MapMan bin assignment (MapMan store resource 543)

Identifier: 24.2.1.1.1
Parent bin: Solute transport > carrier-mediated transport > DMT superfamily > NST-TPT group

Genes assigned to this bin (7):
lotjagi1g1v0179200 lotjagi2g1v0243600 lotjagi4g1v0061600 lotjagi4g1v0232500 lotjagi6g1v0162600 lotjagi6g1v0275100 lotjagi6g1v0296500
